L-cysteine biosynthesis in Natrinema altunense JCM 12890

Class: Amino-acid biosynthesis. Proteins placed by automatic annotation (unreviewed entries).

Sub-pathway: L-cysteine from L-serine
Step 1 of 2: serine O-acetyltransferase (EC 2.3.1.30). Genes: C485_14110 (L9ZH92)
  L-serine + acetyl-CoA = O-acetyl-L-serine + CoA [RHEA:24560]
